DUMP biosynthesis in Rhodococcus wratislaviensis

Class: Pyrimidine metabolism. Proteins placed by automatic annotation (unreviewed entries).

Sub-pathway: dUMP from dCTP
Step 1 of 1: dCTP deaminase (dUMP-forming) (EC 3.5.4.30). Genes: dcd (Rhow_000416, A0A402C236)
  dCTP + 2 H2O = dUMP + NH4(+) + diphosphate [RHEA:19205]

Sub-pathway: dUMP from dCTP (dUTP route)
Step 2 of 2: dUTP diphosphatase (EC 3.6.1.23). Genes: dut (Rhow_004398, A0A402CAU4)
  dUTP + H2O = dUMP + diphosphate + H(+) [RHEA:10248]
